Organism: Nocardia aurantiaca. Proteins placed by automatic annotation (unreviewed entries).

Sub-pathway: 7,8-diaminononanoate from 8-amino-7-oxononanoate (SAM route)
Step 1 of 1: adenosylmethionine--8-amino-7-oxononanoate transaminase (EC 2.6.1.62). Genes: bioA (GLP40_14395, A0A6I3KT69)
  (8S)-8-amino-7-oxononanoate + S-adenosyl-L-methionine = S-adenosyl-4-methylsulfanyl-2-oxobutanoate + (7R,8S)-7,8-diammoniononanoate [RHEA:16861]

Sub-pathway: biotin from 7,8-diaminononanoate
Step 1 of 2: dethiobiotin synthase (EC 6.3.3.3). Genes: bioD (GLP40_14380, A0A6I3KZI6)
  (7R,8S)-7,8-diammoniononanoate + CO2 + ATP = (4R,5S)-dethiobiotin + ADP + phosphate + 3 H(+) [RHEA:15805]
Step 2 of 2: biotin synthase (EC 2.8.1.6). Genes: bioB (GLP40_14360, A0A6I3KZT5)
  (4R,5S)-dethiobiotin + (sulfur carrier)-SH + 2 reduced [2Fe-2S]-[ferredoxin] + 2 S-adenosyl-L-methionine = (sulfur carrier)-H + biotin + 2 5'-deoxyadenosine + 2 L-methionine + 2 oxidized [2Fe-2S]-[ferredoxin] [RHEA:22060]

Pathway: biotin biosynthesis (cofactor biosynthesis) in Nocardia aurantiaca.
